A KEGG organism pathway
Organism: Amycolatopsis mongoliensis (Prokaryotes > Bacteria > Actinomycetota > Amycolatopsis)
The steps and any description are KEGG's general ones. This genome's genes are matched to them by orthology.

Genes
QRX60_01885: arginase family protein [K01476; EC 3.5.3.1]
QRX60_24030: arginase family protein [K01476; EC 3.5.3.1]
QRX60_39935: type III PLP-dependent enzyme [K01581; EC 4.1.1.17]

The pathway described above: Efferocytosis - Amycolatopsis mongoliensis
KEGG pathway amog04148
Class: Cellular Processes > Transport and catabolism
